One subsystem of Gut microbiome atlas model msp_1859, a genome-scale metabolic model of unclassified Alistipes (metagenomic species pangenome msp_1859): 7 reactions.
The model file names no subsystems; reactions are grouped by the subsystem or pathway that their identifiers have in BiGG, VMH, KEGG or MetaCyc, so a group may be only a fragment of its pathway.

1. glycine synthase, EC 2.1.2.10
   NAD + Glycine + Tetrahydrofolate <=> NADH + CO2 + NH3 + 5-10-Methylenetetrahydrofolate  (cytosol)

2. glycolaldehyde:NAD+ oxidoreductase, EC 1.2.1.21
   H2O + NAD + Glycolaldehyde => NADH + 2 H+ + Glycolate  (cytosol)

3. (S)-2-Hydroxy-acid:oxygen 2-oxidoreductase, EC 1.1.3.15
   O2 + Glycolate => H2O2 + Glyoxalate  (cytosol)

4. Glycolate:NAD+ oxidoreductase, EC 1.1.1.26, 1.1.1.29
   NADH + Glyoxalate + H+ => NAD + Glycolate  (cytosol)

5. 2-Phosphoglycolate phosphohydrolase, EC 3.1.3.18
   H2O + 2-Phosphoglycolate => Phosphate + H+ + Glycolate  (cytosol)

6. Hydroxypyruvate ketol-isomerase, EC 5.3.1.22
   Hydroxypyruvate <=> Tartronate semialdehyde  (cytosol)

7. L-Glutamate:ferredoxin oxidoreductase (transaminating), EC 1.4.7.1
   2-Oxoglutarate + L-Glutamine + 2 H+ + 2 Reducedferredoxin => 2 L-Glutamate + 2 Oxidizedferredoxin  (cytosol)

Subsystem: Glyoxylate and dicarboxylate metabolism